Organism: Desulfotomaculum nigrificans CO-1-SRB, genome GCF_000214435.1 (Clostridia); 14 of 15 orthologous groups of one pathway present.

- NuoB, NADH:ubiquinone oxidoreductase 20 kD subunit (chain B) or related Fe-S oxidoreductase (COG0377; EC 7.1.1.2): DESCA_RS05840 (WP_198300210.1, 176 aa)
  a ubiquinone + NADH + 5 H(+)(in) = a ubiquinol + NAD(+) + 4 H(+)(out)
- NuoD, NADH:ubiquinone oxidoreductase 49 kD subunit (chain D) (COG0649; EC 7.1.1.2): DESCA_RS05850 (WP_003542933.1, 366 aa)
  a ubiquinone + NADH + 5 H(+)(in) = a ubiquinol + NAD(+) + 4 H(+)(out)
- NuoK, NADH:ubiquinone oxidoreductase subunit 11 or 4L (chain K) (COG0713; EC 7.1.1.2): DESCA_RS05870 (WP_003542928.1, 105 aa)
  a ubiquinone + NADH + 5 H(+)(in) = a ubiquinol + NAD(+) + 4 H(+)(out)
- NuoA, NADH:ubiquinone oxidoreductase subunit 3 (chain A) (COG0838; EC 7.1.1.2): DESCA_RS05835 (WP_003542936.1, 117 aa)
  a ubiquinone + NADH + 5 H(+)(in) = a ubiquinol + NAD(+) + 4 H(+)(out)
- NuoJ, NADH:ubiquinone oxidoreductase subunit 6 (chain J) (COG0839; EC 7.1.1.2): DESCA_RS05865 (WP_013810017.1, 172 aa)
  a ubiquinone + NADH + 5 H(+)(in) = a ubiquinol + NAD(+) + 4 H(+)(out)
- NuoC, NADH:ubiquinone oxidoreductase 27 kD subunit (chain C) (COG0852; EC 7.1.1.2): DESCA_RS01865 (WP_013809560.1, 180 aa), DESCA_RS05845 (WP_003542934.1, 144 aa)
  a ubiquinone + NADH + 5 H(+)(in) = a ubiquinol + NAD(+) + 4 H(+)(out)
- NuoH, NADH:ubiquinone oxidoreductase subunit 1 (chain H) (COG1005; EC 7.1.1.2): DESCA_RS05855 (WP_003542932.1, 349 aa)
  a ubiquinone + NADH + 5 H(+)(in) = a ubiquinol + NAD(+) + 4 H(+)(out)
- NuoN, NADH:ubiquinone oxidoreductase subunit 2 (chain N) (COG1007; EC 7.1.1.2): DESCA_RS01845 (WP_013809556.1, 1274 aa), DESCA_RS05885 (WP_003542924.1, 475 aa)
  a ubiquinone + NADH + 5 H(+)(in) = a ubiquinol + NAD(+) + 4 H(+)(out)
- NuoM, NADH:ubiquinone oxidoreductase subunit 4 (chain M) (COG1008; EC 7.1.1.2): DESCA_RS05880 (WP_003542926.1, 504 aa)
  a ubiquinone + NADH + 5 H(+)(in) = a ubiquinol + NAD(+) + 4 H(+)(out)
- NuoL, Membrane H+-translocase/NADH:ubiquinone oxidoreductase subunit 5 (chain L)/Multisubunit Na+/H+ antiporter, MnhA subunit (COG1009; EC 7.1.1.2): DESCA_RS05875 (WP_003542927.1, 644 aa)
  a ubiquinone + NADH + 5 H(+)(in) = a ubiquinol + NAD(+) + 4 H(+)(out)
- NuoG, NADH dehydrogenase/NADH:ubiquinone oxidoreductase 75 kD subunit (chain G) (COG1034; EC 7.1.1.2): DESCA_RS06440 (WP_013810075.1, 657 aa)
  a ubiquinone + NADH + 5 H(+)(in) = a ubiquinol + NAD(+) + 4 H(+)(out)
- NuoI, Formate hydrogenlyase subunit 6/NADH:ubiquinone oxidoreductase 23 kD subunit (chain I) (COG1143; EC 7.1.1.2): DESCA_RS00515 (WP_003540698.1, 133 aa), DESCA_RS00735 (WP_013809443.1, 315 aa), DESCA_RS00765 (WP_013809446.1, 315 aa), DESCA_RS01860 (WP_013809559.1, 164 aa), DESCA_RS05860 (WP_003542930.1, 158 aa), DESCA_RS06445 (WP_013810076.1, 627 aa), DESCA_RS10320 (WP_013810491.1, 645 aa)
  a ubiquinone + NADH + 5 H(+)(in) = a ubiquinol + NAD(+) + 4 H(+)(out)
- NuoF, NADH:ubiquinone oxidoreductase, NADH-binding 51 kD subunit (chain F) (COG1894; EC 7.1.1.2): DESCA_RS05150 (WP_013809955.1, 709 aa), DESCA_RS06415 (WP_003541675.1, 569 aa), DESCA_RS06445 (WP_013810076.1, 627 aa), DESCA_RS10320 (WP_013810491.1, 645 aa), DESCA_RS10585 (WP_013810524.1, 649 aa)
  a ubiquinone + NADH + 5 H(+)(in) = a ubiquinol + NAD(+) + 4 H(+)(out)
- NuoE, NADH:ubiquinone oxidoreductase 24 kD subunit (chain E) (COG1905; EC 7.1.1.2): DESCA_RS06420 (WP_003541674.1, 159 aa), DESCA_RS06450 (WP_003541667.1, 162 aa), DESCA_RS10315 (WP_282432097.1, 133 aa), DESCA_RS10590 (WP_003542595.1, 161 aa), DESCA_RS15325 (WP_282432096.1, 80 aa)
  a ubiquinone + NADH + 5 H(+)(in) = a ubiquinol + NAD(+) + 4 H(+)(out)
Not found in this genome: NDUFA12 (COG3761)

Pathway or system: NADH dehydrogenase.
